Glycolate biosynthesis in Halpernia frigidisoli

Class: Organic acid metabolism. Proteins placed by automatic annotation (unreviewed entries).

Sub-pathway: glycolate from 2-phosphoglycolate
Step 1 of 1: phosphoglycolate phosphatase (EC 3.1.3.18). Genes: SAMN05443292_0562 (A0A1I3DLJ0)
  2-phosphoglycolate + H2O = glycolate + phosphate [RHEA:14369]
